Organism: secondary endosymbiont of Ctenarytaina eucalypti, genome GCF_000287335.1 (Gammaproteobacteria); 7 of 13 orthologous groups of one pathway present.

- PanB, Ketopantoate hydroxymethyltransferase (COG0413; EC 2.1.2.11): A359_RS01180 (WP_014887983.1, 263 aa)
  (6R)-5,10-methylene-5,6,7,8-tetrahydrofolate + 3-methyl-2-oxobutanoate + H2O = 2-dehydropantoate + (6S)-5,6,7,8-tetrahydrofolate
- PanE, Ketopantoate reductase (COG1893; EC 1.1.1.169): A359_RS03815 (WP_014888560.1, 303 aa)
  (R)-pantoate + NADP(+) = 2-dehydropantoate + NADPH + H(+)
- PanC, Pantothenate synthetase (pantoate--beta-alanine ligase, AMP-forming) (COG0414; EC 6.3.2.1): A359_RS01175 (WP_014887982.1, 287 aa)
  (R)-pantoate + beta-alanine + ATP = (R)-pantothenate + AMP + diphosphate + H(+)
- CoaA, Pantothenate kinase (COG1072; EC 2.7.1.33): A359_RS01075 (WP_014887965.1, 316 aa)
  (R)-pantothenate + ATP = (R)-4'-phosphopantothenate + ADP + H(+)
- CoaBC, Phosphopantothenoylcysteine synthetase (COG0452; EC 4.1.1.36;EC 6.3.2.5): A359_RS02185 (WP_014888214.1, 404 aa)
  N-[(R)-4-phosphopantothenoyl]-L-cysteine + H(+) = (R)-4'-phosphopantetheine + CO2; (R)-4'-phosphopantothenate + L-cysteine + CTP = N-[(R)-4-phosphopantothenoyl]-L-cysteine + CMP + diphosphate + H(+)
- CoaD, Phosphopantetheine adenylyltransferase (COG0669; EC 2.7.7.3): A359_RS01735 (WP_014888117.1, 164 aa)
  (R)-4'-phosphopantetheine + ATP + H(+) = 3'-dephospho-CoA + diphosphate
- CoaE, Dephospho-CoA kinase (COG0237; EC 2.7.1.24): A359_RS01425 (WP_014888037.1, 208 aa)
  3'-dephospho-CoA + ATP = ADP + CoA + H(+)
Not found in this genome: PanD (COG0853), GadA (COG0076), aPPS (COG1701), PanK (COG5146), PoK (COG1829), CAB4 (COG1019)

Pathway or system: Pantothenate/CoA biosynthesis.
